RNA processing > pre-mRNA splicing > U2-type-intron-specific major spliceosome > U2 small nuclear ribonucleoprotein particle (snRNP) > pre-mRNA splicing factor (SFPS/DRT111)
Aquilegia oxysepala, MapMan bin assignment (PLAZA 5.0)

Identifier: 16.2.1.2.8
Parent bin: RNA processing > pre-mRNA splicing > U2-type-intron-specific major spliceosome > U2 small nuclear ribonucleoprotein particle (snRNP)

Genes assigned to this bin (1):
- Aqoxy1G01543
